One subsystem of EMBL GEMs Chromobacterium amazonense DSM 26508, a genome-scale metabolic model of Chromobacterium amazonense DSM 26508: 3 reactions and 2 genes.
The model file names no subsystems; reactions are grouped by the subsystem or pathway that their identifiers have in BiGG, VMH, KEGG or MetaCyc, so a group may be only a fragment of its pathway.

1. Betaine-aldehyde dehydrogenase, EC 1.2.1.8
   Betaine aldehyde + H2O + Nicotinamide adenine dinucleotide → Glycine betaine + 2 H+ + Nicotinamide adenine dinucleotide - reduced  (cytosol)

2. L-cysteine, EC 4.2.1.22
   Hydrogen sulfide + L-Serine → L-Cysteine + H2O  (cytosol)
   Genes: WP_071109334.1

3. SER AL, EC 4.3.1.19
   L-Serine → H+ + Pyruvate + Ammonia  (cytosol)
   Genes: WP_071108837.1

Genes: WP_071109334.1, WP_071108837.1

Subsystem: Glycine, serine and threonine metabolism